Exchange and demand reactions in Streptomyces griseochromogenes ATCC 14511
Subsystem of EMBL GEMs Streptomyces griseochromogenes ATCC 14511, a genome-scale metabolic model of Streptomyces griseochromogenes ATCC 14511. It holds 204 reactions.

Boundary reactions, extracellular space, both ways: (S)-Propane-1,2-diol; D-Glucose; H2O; 2',3'-Cyclic AMP; 2',3'-Cyclic CMP; 2',3'-Cyclic GMP; 2',3'-Cyclic UMP; H+; 2 Hydroxymethyl phenol; 3,4-Dihydroxybenzoate; L-Leucine; 3'-AMP; 3'-cmp; 3'-GMP; 3 Hydroxyphenylacetic acid; 3-Methylbutanoic acid; 3'-UMP; 4-Hydroxybenzaldehyde; 4-Hydroxybenzoate; L-Alanine; Chloride; Dextrin; Starch; L-Arabinose; L Arabinitol; 4-Aminobutanoate; Acetaldehyde; N-Acetyl-D-glucosamine; Acetate; Choline; Phosphate; Acetyl-cystine-bimane; Adenosine; Inosine; Ammonium; Adenine; Acetamide; Agmatine; 2-Oxoglutarate; L-Malate; D-Alanyl-D-alanine; L-Asparagine; D-Alanine; L-Glutamine; Glycine; L-Threonine; L-Arginine; Allantoin; Cys-Gly; Maltose; N-Acetyl-D-glucosamine(anhydrous)N-Acetylmuramic acid; D Arabinose; Fe3+; Arbutin; L-Lysine; Ornithine; Arsenite; Arsenate; Potassium; L-Proline; Beta-Alanine; Cellobiose; Methanol; Bimane; R R 2 3 Butanediol; Butanesulfonate; Butanesulfonate; Butyrate (n-C4:0); Benzaldehyde; Benzoate; Calcium; N,N'-diacetylchitobiose; Magnesium; Mn2+; Co2+; Zinc; Succinate; Formate; CO2; Carbon monoxide; L-Carnitine; Cytosine; Cu2+; Cu+; Cyanate; O2; L-Glutamate; Cytidine; Diacetyl; Deoxyadenosine; Decanoate (n-C10:0); 2-Dehydro-3-deoxy-D-gluconate; Dihydroxyacetone; Deoxyribose; D-Serine; D-Galacturonate; Ethanesulfonate; Ethanesulfonate; Ethanol; H2; Fe2+; Enterochelin; D-Fructose; Fumarate; Sn-Glycero-3-phosphocholine; Sn-Glycero-3-phosphoethanolamine; D-Galactose; Galactitol; Reduced glutathione; D-Gluconate; D Gluconate; D-Glucarate; D-Glucuronate; Beta-1,3/1,4-glucan (Barley, n=6, Glc beta1->3,4 Glc); Beta-1,3/1,4-glucan (Barley, n=4, Glc beta1->3,4 Glc); Glycerol 3-phosphate; D-Glyceraldehyde; Glycine betaine; Glycerol; Guanosine; Guanine; Hydrogen sulfide; 3-hydroxycinnamic acid; Hexanesulfonate; L-Histidine; 4-Hydroxyphenylacetate; 3-(3-hydroxy-phenyl)propionate; Hydroquinone; Hypoxanthine; Taurine; Isobutyrate; L-Isoleucine; Myo-Inositol; Isethionic acid; Isethionate; Lactose; L-Cysteate; L-Lactate; Laminaribiose; Laminarin (n=30 repeat units, beta -1,3 glc); D-Mannose; Two linked disacharide pentapeptide murein units (uncrosslinked, middle of chain); Two disacharide linked murein units, pentapeptide crosslinked tetrapeptide (A2pm->D-ala) (middle of chain); Two disacharide linked murein units, pentapeptide corsslinked tripeptide (A2pm->A2pm) (middle of chain); Three linked disacharide pentapeptide murein units (uncrosslinked, middle of chain); Three disacharide linked murein units (pentapeptide crosslinked tetrapeptide (A2pm->D-ala) tetrapeptide corsslinked tetrapeptide (A2pm->D-ala)) (middle of chain); Two disacharide linked murein units, tetrapeptide corsslinked tetrapeptide (A2pm->D-ala) (middle of chain); Three disacharide linked murein units (tetrapeptide crosslinked tetrapeptide (A2pm->D-ala) & tetrapeptide corsslinked tetrapeptide (A2pm->D-ala)) (middle of chain); Two linked disacharide pentapeptide and tetrapeptide murein units (uncrosslinked, middle of chain); Two linked disacharide tetrapeptide murein units (uncrosslinked, middle of chain).
Boundary reactions, extracellular space, both ways: Two linked disacharide tetrapeptide and tripeptide murein units (uncrosslinked, middle of chain); Two linked disacharide pentapeptide and tripeptide murein units (uncrosslinked, middle of chain); Melibiose; L-Methionine; Undecaprenyl-diphospho-N-acetylmuramoyl-(N-acetylglucosamine)-L-ala-D-glu-meso-2,6-diaminopimeloyl-D-ala-D-ala; Undecaprenyl diphosphate; Methanesulfonate; NMN; Nitrite; N Ribosylnicotinamide C11H15N2O5; Nitrate; Nitric oxide; Uridine; Undecaprenyl diphosphate galactose-rhamnose-mannose-abequose-acetyl; Octanoate (n-C8:0); Phenylacetic acid; Phthiocerol dimycocerosate A (Mtb); (R)-Pantothenate; Propionate (n-C3:0); L-Prolinylglycine; Putrescine; Pyruvate; Sulfate; Urate; L-Valine; Raffinose; Spermidine; Urea; D-Ribose; Salmochelin-S4; Salicin; D-Sorbitol; Shikimate; Sulfur; Sucrose; Sulfoacetate; Sulfoacetate; D-tartrate; Toluene; Trehalose; Thiosulfate; Uracil; Vanillin; Xanthine; Xanthosine; Xylotriose; D-Xylose; Xylobiose.
Boundary reactions, cytosol, leaves the system: 2-Octaprenyl-6-hydroxyphenol; 4-Hydroxy-benzyl alcohol; 5'-deoxyribose; Heme O; Lipoate (protein bound); Siroheme.